# miR-151-5p (seed CGAGGAG)

Organism: Mus musculus
Source: TargetScanHuman 8.0
Method: default predictions from seed matches in 3' UTRs; a lower score predicts stronger repression; sites lie in this species' sequence aligned to the human 3' UTR, and genes are matched by the human symbol

Members: mmu-miR-151-5p UCGAGGAGCUCACAGUCUAGU

Cumulative weighted context++ score -0.4 or lower (3):
Aph1a, Sox12, Syt3

Score from -0.4 to -0.2 (8):
Bdnf, DNAH17-AS1, Il1rapl1, Lrrc14, N4bp1, Ralgapa1, Slc24a2, Virma

Score weaker than -0.2, or not scored (3):
- Asb6 (ankyrin repeat and SOCS box-containing 6)
- Casz1 (castor zinc finger 1)
- Srrd (SRR1 domain containing)
